A KEGG organism pathway
Organism: Pseudomonas triclosanedens (Prokaryotes > Bacteria > other Gammaproteobacteria > Pseudomonas)
Derived from the reference map by orthology, which does not show that the pathway is active here.
Only part of this genome's gene assignments is listed here.

[Interactions and regulation (reference wiring, genes placed by orthology)]
  OU419_00730 [cheA]/OU419_10040 [cheA] activates OU419_00705 [cheB]/OU419_10045 [cheB] by phosphorylation.
  OU419_00705 [cheB]/OU419_10045 [cheB] activates and inhibits OU419_02375 [mcp] group (OU419_02375 [mcp], OU419_10250 [mcp], OU419_23090 [mcp], OU419_23585 [mcp]) by demethylation.
  OU419_02375 [mcp] group activates OU419_00730 [cheA]/OU419_10040 [cheA].
  cheD activates OU419_02375 [mcp] group.
  cheR/OU419_00715 [cheR] activates and inhibits OU419_02375 [mcp] group by methylation.
  Dipeptide activates OU419_05335 [dppA].

[Genes]
  OU419_00715: chemotaxis protein CheR [K00575; EC 2.1.1.80]
  cheR (OU419_09770): protein-glutamate O-methyltransferase CheR [K00575; EC 2.1.1.80]
  fliG (OU419_01250): flagellar motor switch protein FliG [K02410]
  fliG (OU419_09915): flagellar motor switch protein FliG [K02410]
  fliN (OU419_01275): flagellar motor switch protein FliN [K02417]
  fliN (OU419_09980): flagellar motor switch protein FliN [K02417]
  OU419_02375: methyl-accepting chemotaxis protein [K03406]
  OU419_10250: methyl-accepting chemotaxis protein [K03406]
  OU419_23090: methyl-accepting chemotaxis protein [K03406]
  OU419_23585: methyl-accepting chemotaxis protein [K03406]
  OU419_00730: chemotaxis protein CheA [K03407; EC 2.7.13.3]
  OU419_10040: chemotaxis protein CheA [K03407; EC 2.7.13.3]
  cheD (OU419_00710): chemoreceptor glutamine deamidase CheD [K03411; EC 3.5.1.44]
  OU419_00705: chemotaxis response regulator protein-glutamate methylesterase [K03412; EC 3.1.1.61, 3.5.1.44]
  OU419_10045: chemotaxis response regulator protein-glutamate methylesterase [K03412; EC 3.1.1.61, 3.5.1.44]
  OU419_05335: ABC transporter substrate-binding protein [K12368]

The pathway described above: Bacterial chemotaxis - Pseudomonas triclosanedens
KEGG pathway ptrl02030
Class: Cellular Processes > Cell motility
